MapMan bin: Vesicle trafficking > post-Golgi trafficking > clathrin coated vesicle (CCV) machinery > clathrin triskelion structure > heavy chain
Species: Oropetium thomaeum
Database: MapMan bin assignment (PLAZA 5.0)
Identifier: 22.3.1.1.1
Parent bin: Vesicle trafficking > post-Golgi trafficking > clathrin coated vesicle (CCV) machinery > clathrin triskelion structure

Genes assigned to this bin (1):
- Ot_Chr2_g22204
